EMBL GEMs Glaciibacter superstes DSM 21135: Glutamate metabolism
Organism: Glaciibacter superstes DSM 21135
4 reactions and 5 genes.
The model file names no subsystems; reactions are grouped by the subsystem or pathway that their identifiers have in BiGG, VMH, KEGG or MetaCyc, so a group may be only a fragment of its pathway.

reaction | equation | compartment | EC | gene rule | PMID
GLNS: Glutamine synthetase | ATP + L-Glutamate + Ammonium => ADP + L-Glutamine + H+ + Phosphate | cytosol | 6.3.1.2 | WP_022884013.1 | -
GLUSy: Glutamate synthase (NADPH) | 2-Oxoglutarate + L-Glutamine + H+ + NADPH => 2 L-Glutamate + NADP+ | cytosol | 1.4.1.13 | WP_022885111.1 and WP_022885112.1 | -
GLUDC: Glutamate Decarboxylase | L-Glutamate + H+ => 4-Aminobutanoate + CO2 | cytosol | 4.1.1.15 | WP_022885634.1 | -
GLUDy: Glutamate dehydrogenase (NADP) | L-Glutamate + H2O + NADP+ <=> 2-Oxoglutarate + H+ + NADPH + Ammonium | cytosol | 1.4.1.4 | WP_022884099.1 | -